Pathway: Nucleotide excision repair - Limosilactobacillus portuensis
KEGG pathway lpor03420
Organism: Limosilactobacillus portuensis (Prokaryotes > Bacteria > Bacilli > Limosilactobacillus)
Projected from a reference pathway through KEGG orthologs, so not all of it need apply to this organism.
Class: Genetic Information Processing > Replication and repair

Genes
mfd (PRK60_08080): transcription-repair coupling factor [K03723; EC 5.6.2.4]
PRK60_04720: ATP-binding cassette domain-containing protein [K03701]
uvrA (PRK60_07040): excinuclease ABC subunit UvrA [K03701]
uvrB (PRK60_07045): excinuclease ABC subunit UvrB [K03702]
uvrC (PRK60_05405): excinuclease ABC subunit UvrC [K03703]
helD (PRK60_00820): RNA polymerase recycling motor HelD [K03657; EC 5.6.2.4]
pcrA (PRK60_01630): DNA helicase PcrA [K03657; EC 5.6.2.4]
helD (PRK60_08350): RNA polymerase recycling motor HelD [K03657; EC 5.6.2.4]
polA (PRK60_03100): DNA polymerase I [K02335; EC 2.7.7.7]
ligA (PRK60_01635): NAD-dependent DNA ligase LigA [K01972; EC 6.5.1.2]
